Fatty acid beta-oxidation in Anisakis simplex

Class: Lipid metabolism. Proteins placed by automatic annotation (unreviewed entries).

Member. Genes: ASIM_LOCUS812 (A0A0M3J079)
  (3E,5Z)-octadienoyl-CoA = (2E,4E)-octadienoyl-CoA [RHEA:45244]
  (3E,5Z,8Z,11Z,14Z)-eicosapentaenoyl-CoA = (2E,4E,8Z,11Z,14Z)-eicosapentaenoyl-CoA [RHEA:45224]
Other members. Genes: ASIM_LOCUS539 (A0A0M3IZF6), ASIM_LOCUS1016 (A0A0M3J0T3), ASIM_LOCUS4598 (A0A0M3JB16)
